Organism: Limosilactobacillus frumenti DSM 13145. Proteins placed by automatic annotation (unreviewed entries).

Other members. Genes: efp (FD27_GL000286, A0A0R1P6Z9)

Pathway: polypeptide chain elongation (protein biosynthesis) in Limosilactobacillus frumenti DSM 13145.
